Organism: Corallococcus carmarthensis. Proteins placed by automatic annotation (unreviewed entries).

Member: 6-carboxytetrahydropterin synthase (EC 4.1.2.50). Genes: D7X32_00815 (A0A3A8KHF9), queD (D7X32_00825, A0A3A8KI60)
  7,8-dihydroneopterin 3'-triphosphate + H2O = 6-carboxy-5,6,7,8-tetrahydropterin + triphosphate + acetaldehyde + 2 H(+) [RHEA:27966]
Member: 7-carboxy-7-deazaguanine synthase (EC 4.3.99.3). Genes: queE (D7X32_43885, A0A3A8JU86)
  6-carboxy-5,6,7,8-tetrahydropterin + H(+) = 7-carboxy-7-carbaguanine + NH4(+) [RHEA:27974]
Member: 7-cyano-7-deazaguanine synthase (EC 6.3.4.20). Genes: queC (D7X32_06240, A0A3A8KDP2)
  7-carboxy-7-carbaguanine + NH4(+) + 2 ATP = 7-cyano-7-carbaguanine + 2 AMP + 2 diphosphate + 2 H(+) [RHEA:27982]

Pathway: 7-cyano-7-deazaguanine biosynthesis (purine metabolism) in Corallococcus carmarthensis.
